Organism: Mus musculus (translated from human by orthology)
Evidence: text mining, prediction, high-throughput screens or automatic expansion of pathway diagrams; not curated as such by hand

Text-mined or predicted regulation:
1. Prdm14 (PR domain zinc finger protein 14) regulates transcription of [this gene product] [PAZAR, DoRothEA confidence D; PMID 20953172]
2. Transcription factors without a cited paper, each regulates transcription of [this gene product]: Egr1, Znf263 [PAZAR, DoRothEA confidence D]

Target: Mex3a
Identifier: G3UYU0